Organism: Petunia inflata
Source: PlantRegMap
Method: promoter scan with the factor's binding motif, no further support

Genes with the motif in their promoter (344):
Peinf101Scf19247g00003, Peinf101Scf00665g03037, Peinf101Scf03322g00003, Peinf101Scf00556g00005, Peinf101Ctg13625043g00003, Peinf101Scf01510g02013, Peinf101Scf00471g01007, Peinf101Scf00261g08001, Peinf101Scf01595g01008, Peinf101Scf00459g06017, Peinf101Scf00331g05012, Peinf101Scf02361g01020, Peinf101Scf00914g05032, Peinf101Scf01572g00007, Peinf101Scf00734g12029, Peinf101Scf00586g09002, Peinf101Scf00774g03003, Peinf101Scf11239g00004, Peinf101Scf00032g07010, Peinf101Scf01163g00013, Peinf101Scf02740g00011, Peinf101Scf00249g10006, Peinf101Scf00219g02010, Peinf101Ctg13642261g00004, Peinf101Scf01303g00012,
Peinf101Scf02467g00005, Peinf101Scf00184g03006, Peinf101Scf00610g08014, Peinf101Scf00102g11006, Peinf101Scf00562g02021, Peinf101Scf00405g09008, Peinf101Scf02377g00005, Peinf101Scf02353g00018, Peinf101Scf00418g09031, Peinf101Scf00289g11005, Peinf101Scf01044g00007, Peinf101Scf00236g10001, Peinf101Scf00364g01020, Peinf101Scf06079g00017, Peinf101Scf00866g00003, Peinf101Scf00536g18016, Peinf101Scf03039g03012, Peinf101Scf04166g00018, Peinf101Scf00657g03007, Peinf101Scf00954g03003, Peinf101Scf00060g09018, Peinf101Scf00317g04020, Peinf101Scf00588g00022, Peinf101Scf02312g04002, Peinf101Scf01659g00016,
Peinf101Scf01174g09006, Peinf101Scf01077g04006, Peinf101Scf06232g00011, Peinf101Scf01482g10015, Peinf101Scf00928g09018, Peinf101Scf02242g00027, Peinf101Scf00594g03006, Peinf101Scf00900g03021, Peinf101Scf05146g00004, Peinf101Scf03059g00008, Peinf101Scf00295g03019, Peinf101Scf01550g02017, Peinf101Scf01063g14029, Peinf101Scf02502g04057, Peinf101Scf09010g00014, Peinf101Scf01556g10036, Peinf101Scf01208g02029, Peinf101Scf00137g04019, Peinf101Scf01063g04021, Peinf101Scf00368g05012, Peinf101Scf05095g02071, Peinf101Scf02451g00016, Peinf101Scf00172g03001, Peinf101Scf17769g00001, Peinf101Scf00789t08001,
Peinf101Scf06079g00001, Peinf101Scf00476g19002, Peinf101Scf00194g06010, Peinf101Scf01021g09001, Peinf101Scf00811g00053, Peinf101Scf02279g04048, Peinf101Scf00606g01016, Peinf101Scf00763g01022, Peinf101Scf00102g14003, Peinf101Scf00571g17005, Peinf101Scf00458g01002, Peinf101Scf02852g00010, Peinf101Scf01380g04003, Peinf101Scf01996g01037, Peinf101Scf05625g00008, Peinf101Scf00149g00003, Peinf101Scf00879g08001, Peinf101Scf00078g04020, Peinf101Scf05146g00009, Peinf101Scf02138g03035, Peinf101Scf00318g10010, Peinf101Scf03701g00023, Peinf101Scf00145g00005, Peinf101Scf00620g06004, Peinf101Scf00500g16037,
Peinf101Scf00236g11012, Peinf101Scf00101g01001, Peinf101Scf00461g03031, Peinf101Scf01458g00002, Peinf101Scf03643g00003, Peinf101Scf00359g01004, Peinf101Scf00197g03012, Peinf101Scf00665g15024, Peinf101Scf18903g00001, Peinf101Scf00734g05021, Peinf101Scf01142g10067, Peinf101Scf00146g12034, Peinf101Scf00469g02015, Peinf101Scf05033g00005, Peinf101Scf00825g01002, Peinf101Scf01180g06010, Peinf101Scf00055g08008, Peinf101Scf00255g05027, Peinf101Scf00034g02007, Peinf101Scf00468t00001, Peinf101Scf01605g06013, Peinf101Scf01543g00045, Peinf101Scf01482g05036, Peinf101Scf02395g02057, Peinf101Scf00287g11011,
Peinf101Scf00107g00019, Peinf101Ctg13266148g00001, Peinf101Scf00264g06029, Peinf101Scf01458g00031, Peinf101Scf02502g04006, Peinf101Scf00962g21029, Peinf101Scf00889g05005, Peinf101Scf01208g04001, Peinf101Scf00415g08020, Peinf101Scf00336g20013, Peinf101Scf01862g04051, Peinf101Scf02160g00004, Peinf101Scf00019g16018, Peinf101Scf00959g08015, Peinf101Scf00040g05006, Peinf101Scf01149g06010, Peinf101Scf01224g00024, Peinf101Scf00482g01036, Peinf101Scf00631g06002, Peinf101Scf03935t00001, Peinf101Scf02242g00002, Peinf101Scf00395g06055, Peinf101Scf00789g05003, Peinf101Scf00635g07020, Peinf101Scf01355g00018,
Peinf101Scf00461g04027, Peinf101Scf02877g01055, Peinf101Scf00416g03023, Peinf101Scf01468g07025, Peinf101Scf00562g08005, Peinf101Scf15340g00005, Peinf101Scf00236g09003, Peinf101Scf00167g07011, Peinf101Scf00657g02010, Peinf101Scf04008g00018, Peinf101Scf00737g16007, Peinf101Scf00962g00017, Peinf101Scf04736g01033, Peinf101Scf00229g03003, Peinf101Scf00736g18011, Peinf101Scf00019g10004, Peinf101Scf01109g03013, Peinf101Scf03068g00010, Peinf101Scf00286g03006, Peinf101Scf02104g00006, Peinf101Scf05205g00009, Peinf101Scf03641g00003, Peinf101Scf02764g00025, Peinf101Scf00652g00017, Peinf101Scf00169g09001,
Peinf101Scf01593g04024, Peinf101Scf01632g03023, Peinf101Scf00144t01001, Peinf101Scf07127g00006, Peinf101Scf00524g00005, Peinf101Scf00962g26016, Peinf101Scf00148g05017, Peinf101Scf00013g00008, Peinf101Scf00107t05001, Peinf101Scf00346g21009, Peinf101Scf02190g00003, Peinf101Scf00197g28023, Peinf101Scf00036g08010, Peinf101Scf00782g17022, Peinf101Scf00179g02012, Peinf101Scf02160g05008, Peinf101Scf00256g12019, Peinf101Scf00857g01002, Peinf101Scf00445g00014, Peinf101Scf04403g03060, Peinf101Scf02361g00021, Peinf101Scf00782g08018, Peinf101Scf00413g09020, Peinf101Scf00151g15028, Peinf101Scf00507g04011,
Peinf101Scf01438g03018, Peinf101Scf00962g11026, Peinf101Scf02272g00033, Peinf101Scf00061g07020, Peinf101Scf00206g00006, Peinf101Scf00665g02030, Peinf101Scf00797g12004, Peinf101Scf01969t05001, Peinf101Scf00168g02010, Peinf101Scf01402g01035, Peinf101Scf00928g04024, Peinf101Scf00546g02004, Peinf101Scf01208g01028, Peinf101Scf00981g00006, Peinf101Scf01844g06005, Peinf101Scf00101g02016, Peinf101Scf00056g18025, Peinf101Scf00639g06008, Peinf101Scf00084g03016, Peinf101Scf00227g07017, Peinf101Scf01272g01012, Peinf101Scf01889g17047, Peinf101Scf02756g00031, Peinf101Scf00019g09003, Peinf101Scf02361t00001,
Peinf101Scf00035g08004, Peinf101Scf01648g06021, Peinf101Scf00085g35015, Peinf101Scf04994g00001, Peinf101Scf00613g11004, Peinf101Scf00531g01007, Peinf101Scf01011g00006, Peinf101Scf00887g05023, Peinf101Scf00107g11044, Peinf101Scf00041g14007, Peinf101Scf00567g06042, Peinf101Scf00543g06008, Peinf101Scf00750g01015, Peinf101Scf00258g04019, Peinf101Scf00482g01022, Peinf101Scf01230g02037, Peinf101Scf00590g20034, Peinf101Scf02941g00011, Peinf101Scf01192g00008, Peinf101Scf00032g02012, Peinf101Scf02160g04025, Peinf101Scf00076g14015, Peinf101Scf01329g04013, Peinf101Scf00359g08036, Peinf101Scf00223g00023,
Peinf101Scf01482g11049, Peinf101Scf00019g10003, Peinf101Scf00078g04014, Peinf101Scf01943g00002, Peinf101Scf06332g00003, Peinf101Scf00778g11012, Peinf101Scf01844g03022, Peinf101Scf00879g08023, Peinf101Scf01267g01035, Peinf101Scf01533g02026, Peinf101Scf02712g02024, Peinf101Scf09636g00005, Peinf101Scf00216g04008, Peinf101Scf03747g01036, Peinf101Scf05577g00004, Peinf101Scf00254g00011, Peinf101Scf02774g01023, Peinf101Scf00049g09002, Peinf101Scf00413g09021, Peinf101Scf00107g02027, Peinf101Scf02242g00026, Peinf101Scf00338g12006, Peinf101Scf00224g02001, Peinf101Scf00039g26017, Peinf101Scf02122g01024,
Peinf101Scf00029g03025, Peinf101Scf00753g15009, Peinf101Scf00600g07017, Peinf101Scf00395g02042, Peinf101Scf00587g02004, Peinf101Scf05095g00030, Peinf101Scf00982g00003, Peinf101Scf00331g05013, Peinf101Scf05013g00003, Peinf101Scf01033g01002, Peinf101Scf01153g04001, Peinf101Scf04355g00009, Peinf101Scf00267g11002, Peinf101Scf00330g10035, Peinf101Scf04432g00003, Peinf101Scf01016g03001, Peinf101Scf00123g13008, Peinf101Scf01553g02021, Peinf101Scf01671g03030, Peinf101Scf05741g00003, Peinf101Scf01186g04026, Peinf101Scf00661g02041, Peinf101Scf02469g00030, Peinf101Scf02792g00017, Peinf101Scf03747t00001,
Peinf101Scf02712g02023, Peinf101Scf00047g02022, Peinf101Scf00832g07016, Peinf101Scf05428g00001, Peinf101Scf00540g08006, Peinf101Scf00705g01009, Peinf101Scf00191g12014, Peinf101Scf01674g02023, Peinf101Scf02251g03003, Peinf101Scf00962g01036, Peinf101Scf01940g00014, Peinf101Scf00650g24031, Peinf101Scf01468g01018, Peinf101Scf01416g02027, Peinf101Scf00650g21046, Peinf101Scf01186g06037, Peinf101Scf00258g13012, Peinf101Scf00650g19032, Peinf101Scf00413g11024, Peinf101Scf00506g17004, Peinf101Scf00197g12027, Peinf101Scf08787g00002, Peinf101Scf00797g12014, Peinf101Scf00854g00022, Peinf101Scf04184g00010,
Peinf101Scf00968g07014, Peinf101Scf00926g08025, Peinf101Scf00055g19002, Peinf101Scf02008g01037, Peinf101Scf00765g07027, Peinf101Scf00545g08015, Peinf101Scf00531g01015, Peinf101Scf01739g00011, Peinf101Scf00140t13001, Peinf101Scf00218g00010, Peinf101Scf00255g10038, Peinf101Scf01350t00001, Peinf101Scf00975g01012, Peinf101Scf00142t16001, Peinf101Scf00962t21001, Peinf101Scf00172g04019, Peinf101Scf01226g00006, Peinf101Scf01889g06012, Peinf101Scf01748g00003

Regulon: Peinf101Scf01533g01033 targets
